L-arabinose degradation via L-ribulose in Galbibacter orientalis DSM 19592

Class: Carbohydrate degradation. Proteins placed by automatic annotation (unreviewed entries).

Sub-pathway: D-xylulose 5-phosphate from L-arabinose (bacterial route)
Step 1 of 3: L-arabinose isomerase (EC 5.3.1.4). Genes: araA (JoomaDRAFT_2658, I3C7N7)
  beta-L-arabinopyranose = L-ribulose [RHEA:14821]
Step 2 of 3: ribulokinase (EC 2.7.1.16). Genes: JoomaDRAFT_2660 (I3C7N9)
  L-ribulose + ATP = L-ribulose 5-phosphate + ADP + H(+) [RHEA:22072]
